Nucleotide metabolism > deoxynucleotides > salvage pathway > thymidylate kinase
Vaccinium macrocarpon, MapMan bin assignment (PLAZA 5.0)

Identifier: 6.3.2.3
Parent bin: Nucleotide metabolism > deoxynucleotides > salvage pathway

Genes assigned to this bin (2):
- vmacro05933
- vmacro18322
